A KEGG organism pathway
Organism: Cajanus cajan (pigeon pea) (Eukaryotes > Plants > Eudicots > Pea family)
Derived from the reference map by orthology, which does not show that the pathway is active here.

## Genes
- VHA-A2 (109798413): V-type proton ATPase subunit a3 [K02154]
- 109798881: V-type proton ATPase subunit a1 isoform X1 [K02154]
- VHA-A1 (109806745): V-type proton ATPase subunit a1 isoform X1 [K02154]
- 109816658: V-type proton ATPase subunit a3 [K02154]
- 109797982: V-type proton ATPase subunit d2 [K02146]
- 109818268: V-type proton ATPase subunit H [K02144]
- 109799070: V-type proton ATPase 16 kDa proteolipid subunit [K02155]
- 109800419: V-type proton ATPase 16 kDa proteolipid subunit [K02155]
- 109802563: V-type proton ATPase 16 kDa proteolipid subunit [K02155]
- 109816082: V-type proton ATPase 16 kDa proteolipid subunit [K02155]
- 109819339: V-type proton ATPase 16 kDa proteolipid subunit isoform X1 [K02155]
- 109792468: V-type proton ATPase subunit c''2 [K03661]
- 109807783: uncharacterized protein LOC109807783 isoform X1 [K24155]
- 109806075: uncharacterized protein LOC109806075 isoform X1 [K24738]
- 109797052: cathepsin B-like protease 2 [K01363; EC 3.4.22.1]
- 109798502: cysteine protease RD19A [K01373; EC 3.4.22.41]
- 109798506: cysteine protease RD19A [K01373; EC 3.4.22.41]
- 109810631: probable cysteine protease RD19D [K01373; EC 3.4.22.41]
- 109815496: cysteine proteinase 15A [K01373; EC 3.4.22.41]
- 109815499: LOW QUALITY PROTEIN: cysteine proteinase 15A-like [K01373; EC 3.4.22.41]
- 109816643: cysteine protease RD19A [K01373; EC 3.4.22.41]
- 109808138: thiol protease aleurain-like [K01366; EC 3.4.22.16]
- 109815285: LOW QUALITY PROTEIN: thiol protease aleurain-like [K01366; EC 3.4.22.16]
- 109789255: vacuolar-processing enzyme delta-isozyme [K01369; EC 3.4.22.34]
- 109804800: vacuolar-processing enzyme [K01369; EC 3.4.22.34]
- 109805986: vacuolar-processing enzyme [K01369; EC 3.4.22.34]
- BETA-VPE (109808005): vacuolar-processing enzyme [K01369; EC 3.4.22.34]
- 109812855: vacuolar-processing enzyme [K01369; EC 3.4.22.34]
- BGAL17 (109805759): beta-galactosidase 17 [K12309; EC 3.2.1.23]
- CYL1 (109805470): alpha-N-acetylglucosaminidase [K01205; EC 3.2.1.50]
- 109815175: alpha-N-acetylglucosaminidase [K01205; EC 3.2.1.50]
- 109793593: alpha-L-fucosidase 1 [K01206; EC 3.2.1.51]
- 109796739: alpha-L-fucosidase 1 [K01206; EC 3.2.1.51]
- 109811605: putative alpha-L-fucosidase 1 [K01206; EC 3.2.1.51]
- 109811638: alpha-L-fucosidase 1 [K01206; EC 3.2.1.51]
- 109790088: beta-hexosaminidase 2 [K12373; EC 3.2.1.52]
- 109790975: beta-hexosaminidase 2 [K12373; EC 3.2.1.52]
- 109791394: beta-hexosaminidase 2 [K12373; EC 3.2.1.52]
- 109792179: beta-hexosaminidase 1 [K12373; EC 3.2.1.52]
- HEXO1 (109812395): beta-hexosaminidase 1 [K12373; EC 3.2.1.52]
- 109788920: triacylglycerol lipase 2 [K01052; EC 3.1.1.13]
- 109792584: triacylglycerol lipase 2 [K01052; EC 3.1.1.13]
- 109794733: triacylglycerol lipase 1 [K01052; EC 3.1.1.13]
- 109795943: triacylglycerol lipase 2 [K01052; EC 3.1.1.13]
- 109795951: triacylglycerol lipase 2 [K01052; EC 3.1.1.13]
- 109811100: triacylglycerol lipase 2 [K01052; EC 3.1.1.13]
- 109819326: LOW QUALITY PROTEIN: triacylglycerol lipase 2-like [K01052; EC 3.1.1.13]
- 109791448: purple acid phosphatase 17 [K14379; EC 3.1.3.2]
- 109799403: purple acid phosphatase 17 [K14379; EC 3.1.3.2]
- 109799404: purple acid phosphatase 3 [K14379; EC 3.1.3.2]
- 109804827: purple acid phosphatase 8 [K14379; EC 3.1.3.2]
- 109804919: purple acid phosphatase 8 isoform X1 [K14379; EC 3.1.3.2]
- 109805278: LOW QUALITY PROTEIN: purple acid phosphatase 8-like [K14379; EC 3.1.3.2]
- 109819068: probable isoaspartyl peptidase/L-asparaginase 3 isoform X1 [K01444; EC 3.5.1.26]
- 109814150: prosaposin isoform X2 [K12382]
- 109792058: palmitoyl-protein thioesterase 1 isoform X2 [K01074; EC 3.1.2.22]
- 109801209: palmitoyl-protein thioesterase 1 [K01074; EC 3.1.2.22]
- 109814600: NPC intracellular cholesterol transporter 1 [K12385]
- 109819276: NPC intracellular cholesterol transporter 1 isoform X1 [K12385]
- 109812844: cystinosin homolog isoform X1 [K12386]
- 109812856: cystinosin homolog [K12386]
- 109817274: cystinosin homolog [K12386]
- 109817276: cystinosin homolog [K12386]
- 109797134: metal transporter Nramp2 [K21398]
- 109798016: metal transporter Nramp5 [K21398]
- 109807152: metal transporter Nramp2 [K21398]
- NRAMP4 (109811158): metal transporter Nramp3 [K21398]
- 109811739: metal transporter Nramp3 [K21398]
- 109812672: metal transporter Nramp6 isoform X1 [K21398]
- 109812967: metal transporter Nramp6 [K21398]
- 109787947: clathrin heavy chain 2 [K04646]
- 109809968: clathrin heavy chain 1 isoform X1 [K04646]
- 109814788: clathrin heavy chain 1 [K04646]
- 109816020: clathrin heavy chain 1 isoform X2 [K04646]
- 109800045: AP-1 complex subunit gamma-2 [K12391]
- 109813821: AP-1 complex subunit gamma-2 isoform X1 [K12391]
- 109798989: beta-adaptin-like protein C [K12392]
- 109810888: beta-adaptin-like protein C [K12392]
- 109791768: AP-1 complex subunit mu-2 [K12393]
- 109800267: AP-1 complex subunit mu-2 [K12393]
- 109792633: AP-1 complex subunit sigma-2 [K12394]
- 109795552: AP-1 complex subunit sigma-2 [K12394]
- 109814343: AP-1 complex subunit sigma-1 [K12394]
- DELTA-ADR (109803506): AP-3 complex subunit delta [K12396]
- PAT2 (109814027): AP3-complex subunit beta-A [K12397]
- 109788385: AP-3 complex subunit mu [K12398]
- 109796812: AP-3 complex subunit mu [K12398]
- 109810480: AP-3 complex subunit sigma [K12399]
- 109806888: AP-4 complex subunit epsilon [K12400]
- 109809198: AP-4 complex subunit epsilon [K12400]
- 109802556: AP-4 complex subunit mu [K12402]
- 109815015: AP-4 complex subunit mu [K12402]
- 109799382: AP-4 complex subunit sigma isoform X1 [K12403]
- 109804018: AP-4 complex subunit sigma isoform X1 [K12403]
- GILP (109802890): GSH-induced LITAF domain protein [K19363]
- 109813958: MTOR-associated protein MEAK7 [K27947]

Name of this pathway: Lysosome - Cajanus cajan (pigeon pea)
KEGG pathway ccaj04142
Class: Cellular Processes > Transport and catabolism
